superpathay of heme b biosynthesis from glutamate

Organism: Miscanthus sinensis
Source: MsinensisCyc enzyme list, placed on PMN pathways by enzyme name (computationally predicted pathway/genome database)

Reaction steps:
[tetrapyrrole biosynthesis I (from glutamate)]
1. a tRNAglu + L-glutamate + ATP => an L-glutamyl-[tRNAGlu] + diphosphate + AMP (EC 6.1.1.17; GLURS-RXN)
   no enzyme is linked to this step in the database
2. an L-glutamyl-[tRNAGlu] + NADPH + H+ => (S)-4-amino-5-oxopentanoate + NADP+ + a tRNAglu (EC 1.2.1.70; GLUTRNAREDUCT-RXN)
   enzyme: glutamyl-tRNA reductase, encoded by Misin11G229800, Misin01G185400, Misin02G171100
3. (S)-4-amino-5-oxopentanoate => 5-aminolevulinate (EC 5.4.3.8; GSAAMINOTRANS-RXN)
   enzyme: glutamate-1-semialdehyde aminotransferase, encoded by Misin17G184000, Misin16G183600
4. 2 5-aminolevulinate => H+ + 2 H2O + porphobilinogen (EC 4.2.1.24; PORPHOBILSYNTH-RXN)
   enzyme: porphobilinogen synthase, encoded by Misin18G256500, Misin19G232900
5. 4 porphobilinogen + H2O => preuroporphyrinogen + 4 ammonium (EC 2.5.1.61; OHMETHYLBILANESYN-RXN)
   enzyme: hydroxymethylbilane synthase, encoded by Misin08G054400, Misin08G054500, Misin08G054300, Misin07G053700
6. preuroporphyrinogen => uroporphyrinogen-III + H2O (EC 4.2.1.75; UROGENIIISYN-RXN)
   enzyme: uroporphyrinogen-III synthase, encoded by Misin01G458100, Misin01G450000
[heme b biosynthesis I (aerobic)]
7. uroporphyrinogen-III + 4 H+ => coproporphyrinogen III + 4 CO2 (EC 4.1.1.37; UROGENDECARBOX-RXN)
   enzyme: uroporphyrinogen decarboxylase, encoded by Misin02G340500, Misin06G195500, Misin05G205700, Misin01G361900
8. coproporphyrinogen III + dioxygen + 2 H+ => protoporphyrinogen IX + 2 CO2 + 2 H2O (EC 1.3.3.3; RXN0-1461)
   enzyme: coproporphyrinogen III oxidase, encoded by Misin11G205000, Misin07G138900, Misin12G210000, Misin13G054600
9. protoporphyrinogen IX + 3 dioxygen => protoporphyrin IX + 3 hydrogen peroxide (EC 1.3.3.4; PROTOPORGENOXI-RXN)
   enzyme: protoporphyrinogen oxidase, encoded by Misin05G133300, Misin12G130000, Misin03G056200, Misin11G123500, Misin06G117600
10. protoporphyrin IX + Fe2+ => protoheme + 2 H+ (EC 4.98.1.1; PROTOHEMEFERROCHELAT-RXN; location: periplasm (sensu Gram-negative Bacteria), cytosol)
   enzyme: ferrochelatase, encoded by Misin08G003600, Misin07G365200, Misin08G166800, Misin01G283700, Misin04G156600, Misin03G133500

Genes (32): Misin11G229800, Misin01G185400, Misin02G171100, Misin17G184000, Misin16G183600, Misin18G256500, Misin19G232900, Misin08G054400, Misin08G054500, Misin08G054300, Misin07G053700, Misin01G458100, Misin01G450000, Misin02G340500, Misin06G195500, Misin05G205700, Misin01G361900, Misin11G205000, Misin07G138900, Misin12G210000, Misin13G054600, Misin05G133300, Misin12G130000, Misin03G056200, Misin11G123500, Misin06G117600, Misin08G003600, Misin07G365200, Misin08G166800, Misin01G283700, Misin04G156600, Misin03G133500

Identifier: PWY-5918
Pathway class: Heme b Biosynthesis
Sub-pathways: heme b biosynthesis I (aerobic); tetrapyrrole biosynthesis I (from glutamate)
Linked pathways: L-glutamate -> L-glutamate Biosynthesis
Evidence in the reference record: computational

Summary (from the reference record of this pathway):
Heme (protoheme, heme b) is an iron-containing prosthetic group found in many essential proteins including cytochromes and heme-containing globins. In addition to its role in oxidative metabolism, heme also functions as a regulatory molecule in transcription, translation, protein targeting, protein stability, and cellular differentiation. Heme is a porphyrin member of the cyclic tetrapyrroles. Even though it is biosynthesized as protoheme, different derivatives of protoheme can be formed that differ in modifications to the porphyrin ring, including how it is bound to the protein, such as heme o, heme a, heme c, and heme d. The protoheme biosynthetic pathway shown here is found in some bacteria (including Escherichia coli), archaea, and plants. In these organisms the tetrapyrrole biosynthesis pathway starts with glutamate (see above and tetrapyrrole biosynthesis I (from glutamate)). In many other organisms, including animals, fungi, apicomplexan protozoa (such as the malaria parasite Plasmodium falciparum [PMID 15144063]), and members of the α-proteobacteria, the tetrapyrrole biosynthesis pathway starts with glycine and succinyl-CoA. Both the glycine and glutamate pathways are present in the chloroplast-containing Euglena gracilis (reviewed in [PMID 13680202, 15576047, 12051904, 16093570]).
